Terpenoid backbone biosynthesis - Chryseobacterium gotjawalense
KEGG pathway chrc00900
Organism: Chryseobacterium gotjawalense (Prokaryotes > Bacteria > Bacteroidota > Chryseobacterium)
Projected from a reference pathway through KEGG orthologs, so not all of it need apply to this organism.
Class: Metabolism > Metabolism of terpenoids and polyketides

[C10-C20 isoprenoid biosynthesis, bacteria (module M00364, complete in this genome)]
1) Dimethylallyl diphosphate + Isopentenyl diphosphate => Geranyl diphosphate. Dimethylallyl diphosphate + Isopentenyl diphosphate <=> Diphosphate + Geranyl diphosphate (R01658, EC 2.5.1.1). Catalysed by geranylgeranyl diphosphate synthase, type II: QGN23_05260.
2) Geranyl diphosphate + Isopentenyl diphosphate => trans,trans-Farnesyl diphosphate. Geranyl diphosphate + Isopentenyl diphosphate <=> Diphosphate + trans,trans-Farnesyl diphosphate (R02003, EC 2.5.1.10). Catalysed by geranylgeranyl diphosphate synthase, type II: QGN23_05260.
3) trans,trans-Farnesyl diphosphate + Isopentenyl diphosphate => Geranylgeranyl diphosphate. trans,trans-Farnesyl diphosphate + Isopentenyl diphosphate <=> Diphosphate + Geranylgeranyl diphosphate (R02061, EC 2.5.1.29). Catalysed by geranylgeranyl diphosphate synthase, type II: QGN23_05260.

[C5 isoprenoid biosynthesis, mevalonate pathway (module M00095, partly present)]
1) Acetyl-CoA <=> Acetoacetyl-CoA. 2 Acetyl-CoA <=> CoA + Acetoacetyl-CoA (R00238, EC 2.3.1.9). Catalysed by acetyl-CoA C-acetyltransferase: QGN23_03550.
2) Acetoacetyl-CoA + Acetyl-CoA => (S)-3-Hydroxy-3-methylglutaryl-CoA. Reaction R01978. No gene is listed for this step.
3) (S)-3-Hydroxy-3-methylglutaryl-CoA => (R)-Mevalonate. Reaction R02082. No gene is listed for this step.
4) (R)-Mevalonate => (R)-5-Phosphomevalonate. ATP + (R)-Mevalonate <=> ADP + (R)-5-Phosphomevalonate (R02245, EC 2.7.1.36). Catalysed by mevalonate kinase: QGN23_03540.
5) (R)-5-Phosphomevalonate => (R)-5-Diphosphomevalonate. Reaction R03245. No gene is listed for this step.
6) (R)-5-Diphosphomevalonate => Isopentenyl diphosphate. ATP + (R)-5-Diphosphomevalonate <=> ADP + Orthophosphate + Isopentenyl diphosphate + CO2 (R01121, EC 4.1.1.33). Catalysed by diphosphomevalonate decarboxylase: QGN23_06885.
7) Isopentenyl diphosphate <=> Dimethylallyl diphosphate (R01123, EC 5.3.3.2). Catalysed by isopentenyl-diphosphate Delta-isomerase: idi (QGN23_14805).

[Further reactions]
  (S)-3-Hydroxy-3-methylglutaryl-CoA <=> (R)-Mevalonate. (R)-Mevalonate + CoA + 2 NAD+ <=> (S)-3-Hydroxy-3-methylglutaryl-CoA + 2 NADH + 2 H+ (R02081, EC 1.1.1.88). Catalysed by hydroxymethylglutaryl-CoA reductase: QGN23_11615.
  trans,trans-Farnesyl diphosphate => di-trans,poly-cis-Undecaprenyl diphosphate. trans,trans-Farnesyl diphosphate + 8 Isopentenyl diphosphate <=> di-trans,poly-cis-Undecaprenyl diphosphate + 8 Diphosphate (R06447, EC 2.5.1.31). Catalysed by undecaprenyl diphosphate synthase: QGN23_08880.
  trans,trans-Farnesyl diphosphate => all-trans-Octaprenyl diphosphate. trans,trans-Farnesyl diphosphate + 5 Isopentenyl diphosphate <=> all-trans-Octaprenyl diphosphate + 5 Diphosphate (R09248, EC 2.5.1.90). Catalysed by octaprenyl-diphosphate synthase: QGN23_02975.

[Modules complete in this genome]
  C10-C20 isoprenoid biosynthesis, bacteria (M00364)
